Organism: Pseudoxanthomonas wuyuanensis. Proteins placed by automatic annotation (unreviewed entries).

Member: 6-carboxytetrahydropterin synthase (EC 4.1.2.50). Genes: SAMN06296416_1028 (A0A286D1X2)
  7,8-dihydroneopterin 3'-triphosphate + H2O = 6-carboxy-5,6,7,8-tetrahydropterin + triphosphate + acetaldehyde + 2 H(+) [RHEA:27966]
Member: 7-carboxy-7-deazaguanine synthase (EC 4.3.99.3). Genes: queE (SAMN06296416_102491, A0A286D4K9)
  6-carboxy-5,6,7,8-tetrahydropterin + H(+) = 7-carboxy-7-carbaguanine + NH4(+) [RHEA:27974]
Member: 7-cyano-7-deazaguanine synthase (EC 6.3.4.20). Genes: queC (SAMN06296416_102492, A0A286D4M2)
  7-carboxy-7-carbaguanine + NH4(+) + 2 ATP = 7-cyano-7-carbaguanine + 2 AMP + 2 diphosphate + 2 H(+) [RHEA:27982]

Pathway: 7-cyano-7-deazaguanine biosynthesis (purine metabolism) in Pseudoxanthomonas wuyuanensis.
